Pathway: Lipopolysaccharide biosynthesis - Prevotella jejuni
KEGG pathway pje00540
Organism: Prevotella jejuni (Prokaryotes > Bacteria > Bacteroidota > Prevotella)
The steps and any description are KEGG's general ones. This genome's genes are matched to them by orthology.
Class: Metabolism > Glycan biosynthesis and metabolism

KDO2-lipid A biosynthesis, Raetz pathway, LpxL-LpxM type (module M00060, partly present)
1) UDP-N-acetyl-alpha-D-glucosamine => UDP-3-O-(3-hydroxytetradecanoyl)-N-acetylglucosamine. (3R)-3-Hydroxytetradecanoyl-[acyl-carrier protein] + UDP-N-acetyl-alpha-D-glucosamine <=> Acyl-carrier protein + UDP-3-O-(3-hydroxytetradecanoyl)-N-acetylglucosamine (R04567, EC 2.3.1.129). Catalysed by UDP-N-acetylglucosamine acyltransferase: CRM71_03805.
2) UDP-3-O-(3-hydroxytetradecanoyl)-N-acetylglucosamine => UDP-3-O-(3-hydroxytetradecanoyl)-D-glucosamine. UDP-3-O-(3-hydroxytetradecanoyl)-N-acetylglucosamine + H2O <=> UDP-3-O-(3-hydroxytetradecanoyl)-D-glucosamine + Acetate (R04587, EC 3.5.1.108). Catalysed by UDP-3-O-[3-hydroxymyristoyl] N-acetylglucosamine deacetylase / 3-hydroxyacyl-[acyl-carrier-protein] dehydratase: CRM71_03810.
3) UDP-3-O-(3-hydroxytetradecanoyl)-D-glucosamine => UDP-2,3-bis(3-hydroxytetradecanoyl)glucosamine. UDP-3-O-(3-hydroxytetradecanoyl)-D-glucosamine + (3R)-3-Hydroxytetradecanoyl-[acyl-carrier protein] <=> UDP-2,3-bis(3-hydroxytetradecanoyl)glucosamine + Acyl-carrier protein (R04550, EC 2.3.1.191). Catalysed by UDP-3-O-[3-hydroxymyristoyl] glucosamine N-acyltransferase: lpxD (CRM71_03815).
4) UDP-2,3-bis(3-hydroxytetradecanoyl)glucosamine => Lipid X. UDP-2,3-bis(3-hydroxytetradecanoyl)glucosamine + H2O <=> UMP + Lipid X (R04549, EC 3.6.1.54). Catalysed by UDP-2,3-diacylglucosamine hydrolase: CRM71_07180.
5) UDP-2,3-bis(3-hydroxytetradecanoyl)glucosamine + Lipid X => Lipid A disaccharide. UDP-2,3-bis(3-hydroxytetradecanoyl)glucosamine + Lipid X <=> UDP + Lipid A disaccharide (R04606, EC 2.4.1.182). Catalysed by lipid-A-disaccharide synthase: lpxB (CRM71_06135).
6) Lipid A disaccharide => 2,3,2'3'-Tetrakis(3-hydroxytetradecanoyl)-D-glucosaminyl-1,6-beta-D-glucosamine 1,4'-bisphosphate. ATP + Lipid A disaccharide <=> ADP + 2,3,2'3'-Tetrakis(3-hydroxytetradecanoyl)-D-glucosaminyl-1,6-beta-D-glucosamine 1,4'-bisphosphate (R04657, EC 2.7.1.130). Catalysed by tetraacyldisaccharide 4'-kinase: lpxK (CRM71_04145).
7) 2,3,2'3'-Tetrakis(3-hydroxytetradecanoyl)-D-glucosaminyl-1,6-beta-D-glucosamine 1,4'-bisphosphate => 3-Deoxy-D-manno-octulosonyl-lipid IV(A). 2,3,2'3'-Tetrakis(3-hydroxytetradecanoyl)-D-glucosaminyl-1,6-beta-D-glucosamine 1,4'-bisphosphate + CMP-3-deoxy-D-manno-octulosonate <=> 3-Deoxy-D-manno-octulosonyl-lipid IV(A) + CMP (R04658, EC 2.4.99.12). Catalysed by 3-deoxy-D-manno-octulosonic-acid transferase: CRM71_01365.
8) 3-Deoxy-D-manno-octulosonyl-lipid IV(A) => KDO2-lipid IVA. 3-Deoxy-D-manno-octulosonyl-lipid IV(A) + CMP-3-deoxy-D-manno-octulosonate <=> KDO2-lipid IVA + CMP (R05074, EC 2.4.99.13). Catalysed by 3-deoxy-D-manno-octulosonic-acid transferase: CRM71_01365.
9) KDO2-lipid IVA => Lauroyl-KDO2-lipid IV(A). Dodecanoyl-[acyl-carrier protein] + KDO2-lipid IVA <=> Lauroyl-KDO2-lipid IV(A) + Acyl-carrier protein (R05146, EC 2.3.1.241). Catalysed by Kdo2-lipid IVA lauroyltransferase/acyltransferase: CRM71_08425.
10) Lauroyl-KDO2-lipid IV(A) => KDO2-lipid A. Reaction R05075. No gene is listed for this step.

Further reactions
* Octadecanoyl-[acyl-carrier protein] + H. pylori KDO2-lipid IVA <=> Stearoyl-KDO2-lipid IVA + Acyl-carrier protein (R12193, EC 2.3.1.-). Catalysed by Kdo2-lipid IVA lauroyltransferase/acyltransferase: CRM71_08425.
* 3-Deoxy-D-manno-octulosonyl-lipid IV(A) + CMP-3-deoxy-D-manno-octulosonate <=> Di[3-deoxy-D-manno-octulosonyl]-lipid IV(A) + CMP (R06285, EC 2.4.99.13). Catalysed by 3-deoxy-D-manno-octulosonic-acid transferase: CRM71_01365.

Other genes on the map
* CRM71_01100: hypothetical protein [K19353; EC 2.7.8.-]
